# Protein biosynthesis > organelle machinery > mitochondrial ribosome > small ribosomal subunit proteome > component mtRPS17

Organism: Citrus clementina
Source: MapMan bin assignment (PLAZA 5.0)

Genes assigned to this bin (2):
- LOC18055875 (30S ribosomal protein S17)
- LOC18031977 (30S ribosomal protein S17)

Identifier: 17.7.1.2.15
Parent bin: Protein biosynthesis > organelle machinery > mitochondrial ribosome > small ribosomal subunit proteome
